UMP biosynthesis via salvage pathway in Paludibacterium purpuratum

Class: Pyrimidine metabolism. Proteins placed by automatic annotation (unreviewed entries).

Sub-pathway: UMP from uracil
Step 1 of 1: uracil phosphoribosyltransferase (EC 2.4.2.9). Genes: upp (DFP86_10391, A0A4R7B9E7)
  UMP + diphosphate = 5-phospho-alpha-D-ribose 1-diphosphate + uracil [RHEA:13017]

Sub-pathway: UMP from uridine
Step 1 of 1: uridine/cytidine kinase (EC 2.7.1.48). Genes: udk (DFP86_10820, A0A4R7B5W7)
  cytidine + ATP = CMP + ADP + H(+) [RHEA:24674]
  uridine + ATP = UMP + ADP + H(+) [RHEA:16825]
